Organism: Desulfurispira natronophila. Proteins placed by automatic annotation (unreviewed entries).

Member: lipid IVA 3-deoxy-D-manno-octulosonic acid transferase (EC 2.4.99.12). Genes: HNR37_002024 (A0A7W7Y5X5)
  lipid IVA (E. coli) + CMP-3-deoxy-beta-D-manno-octulosonate = alpha-Kdo-(2->6)-lipid IVA (E. coli) + CMP + H(+) [RHEA:28066]
Member: 3-deoxy-D-manno-octulosonic acid kinase (EC 2.7.1.166). Genes: kdkA (HNR37_000051, A0A7W8DG15)
  an alpha-Kdo-(2->6)-lipid IVA + ATP = a 4-O-phospho-alpha-Kdo-(2->6)-lipid IVA + ADP + H(+) [RHEA:74271]

Pathway: LPS core biosynthesis (bacterial outer membrane biogenesis) in Desulfurispira natronophila.
